Menaquinone biosynthesis in Acetivibrio thermocellus ATCC 27405

Class: Quinol/quinone metabolism. Proteins placed by automatic annotation (unreviewed entries).

Other members. Genes: Cthe_3041 (A3DJV8)
